# Pinene, camphor and geraniol degradation - Crossiella sp. CA-258035
KEGG pathway cros00907
Organism: Crossiella sp. CA-258035 (Prokaryotes > Bacteria > Actinomycetota > Crossiella)
Genes are placed on KEGG's reference pathway by orthology. The organism may not use every step.
Class: Metabolism > Metabolism of terpenoids and polyketides

Reactions
- 3-Hydroxy-3-(4-methylpent-3-en-1-yl)glutaryl-CoA => 7-Methyl-3-oxo-6-octenoyl-CoA. 3-Hydroxy-3-(4-methylpent-3-en-1-yl)glutaryl-CoA <=> 7-Methyl-3-oxo-6-octenoyl-CoA + Acetate (R08090, EC 4.1.3.4). Catalysed by hydroxymethylglutaryl-CoA lyase: N8J89_04485.
- 7-Methyl-3-oxo-6-octenoyl-CoA => 5-Methylhex-4-enoyl-CoA. 7-Methyl-3-oxo-6-octenoyl-CoA + CoA <=> 5-Methylhex-4-enoyl-CoA + Acetyl-CoA (R08091, EC 2.3.1.16). Catalysed by acetyl-CoA acyltransferase: N8J89_10815, N8J89_13145, N8J89_29315.
- (2E)-5-Methylhexa-2,4-dienoyl-CoA => 3-Hydroxy-5-methylhex-4-enoyl-CoA. (2E)-5-Methylhexa-2,4-dienoyl-CoA + H2O <=> 3-Hydroxy-5-methylhex-4-enoyl-CoA (R08093, EC 4.2.1.17). Catalysed by enoyl-CoA hydratase: N8J89_30830, N8J89_34715, N8J89_38775; 3-hydroxyacyl-CoA dehydrogenase / enoyl-CoA hydratase / 3-hydroxybutyryl-CoA epimerase: N8J89_36570.
- 3-Hydroxy-5-methylhex-4-enoyl-CoA => 5-Methyl-3-oxo-4-hexenoyl-CoA. 3-Hydroxy-5-methylhex-4-enoyl-CoA + NAD+ <=> 5-Methyl-3-oxo-4-hexenoyl-CoA + NADH + H+ (R08094, EC 1.1.1.35). Catalysed by 3-hydroxyacyl-CoA dehydrogenase / enoyl-CoA hydratase / 3-hydroxybutyryl-CoA epimerase: N8J89_36570.
- 5-Methyl-3-oxo-4-hexenoyl-CoA => 3-Methylcrotonyl-CoA. 5-Methyl-3-oxo-4-hexenoyl-CoA + CoA <=> 3-Methylcrotonyl-CoA + Acetyl-CoA (R08095, EC 2.3.1.16). Catalysed by acetyl-CoA acyltransferase: N8J89_10815, N8J89_13145, N8J89_29315.
- cis-2-Methyl-5-isopropylhexa-2,5-dienoyl-CoA => 3-Hydroxy-2,6-dimethyl-5-methylene-heptanoyl-CoA. cis-2-Methyl-5-isopropylhexa-2,5-dienoyl-CoA + H2O <=> 3-Hydroxy-2,6-dimethyl-5-methylene-heptanoyl-CoA (R06411, EC 4.2.1.17). Catalysed by enoyl-CoA hydratase: N8J89_30830, N8J89_34715, N8J89_38775; 3-hydroxyacyl-CoA dehydrogenase / enoyl-CoA hydratase / 3-hydroxybutyryl-CoA epimerase: N8J89_36570.
- trans-2-Methyl-5-isopropylhexa-2,5-dienoyl-CoA => 3-Hydroxy-2,6-dimethyl-5-methylene-heptanoyl-CoA. trans-2-Methyl-5-isopropylhexa-2,5-dienoyl-CoA + H2O <=> 3-Hydroxy-2,6-dimethyl-5-methylene-heptanoyl-CoA (R06412, EC 4.2.1.17). Catalysed by enoyl-CoA hydratase: N8J89_30830, N8J89_34715, N8J89_38775; 3-hydroxyacyl-CoA dehydrogenase / enoyl-CoA hydratase / 3-hydroxybutyryl-CoA epimerase: N8J89_36570.
